Nucleotide Salvage Pathway in Streptomonospora alba YIM 90003
Subsystem of EMBL GEMs Streptomonospora alba YIM 90003, a genome-scale metabolic model of Streptomonospora alba YIM 90003. It holds 89 reactions and 62 genes.
The model file names no subsystems; reactions are grouped by the subsystem or pathway that their identifiers have in BiGG, VMH, KEGG or MetaCyc, so a group may be only a fragment of its pathway.

1. Adenosine deaminase (ADA), EC 3.5.4.4
   Adenosine + H+ + H2O => Inosine + Ammonium  (cytosol)
   Genes: WP_040274961.1 or WP_040276063.1 or WP_040276195.1

2. Inosine hydrolase (INSH), EC 3.2.2.8
   H2O + Inosine => Hypoxanthine + D-Ribose  (cytosol)
   Genes: WP_052810176.1

3. Hypoxanthine dehydrogenase (HXAND), EC 1.17.1.4
   H2O + Hypoxanthine + NAD+ => H+ + NADH + Xanthine  (cytosol)
   Genes: WP_052809753.1 or WP_052810230.1

4. Purine-nucleoside phosphorylase (Xanthosine) (PUNP7), EC 2.4.2.1
   Phosphate + Xanthosine <=> Alpha-D-Ribose 1-phosphate + Xanthine  (cytosol)
   Genes: WP_040270596.1

5. Purine-nucleoside phosphorylase (Adenosine) (PUNP1), EC 2.4.2.1
   Adenosine + Phosphate <=> Adenine + Alpha-D-Ribose 1-phosphate  (cytosol)
   Genes: WP_040270596.1

6. Adenine phosphoribosyltransferase (ADPT), EC 2.4.2.8
   Adenine + 5-Phospho-alpha-D-ribose 1-diphosphate => AMP + Diphosphate  (cytosol)
   Genes: WP_040275617.1

7. Purine-nucleoside phosphorylase (Deoxyadenosine) (PUNP2), EC 2.4.2.1
   Deoxyadenosine + Phosphate <=> 2-Deoxy-D-ribose 1-phosphate + Adenine  (cytosol)
   Genes: WP_040270596.1

8. Purine-nucleoside phosphorylase (Deoxyguanosine) (PUNP4), EC 2.4.2.4
   Deoxyguanosine + Phosphate <=> 2-Deoxy-D-ribose 1-phosphate + Guanine  (cytosol)
   Genes: WP_040270596.1

9. Purine-nucleoside phosphorylase (Deoxyinosine) (PUNP6), EC 2.4.2.4
   Deoxyinosine + Phosphate <=> 2-Deoxy-D-ribose 1-phosphate + Hypoxanthine  (cytosol)
   Genes: WP_040270596.1

10. Thymidine phosphorylase (TMDPP), EC 2.4.2.4
   Phosphate + Thymidine <=> 2-Deoxy-D-ribose 1-phosphate + Thymine  (cytosol)
   Genes: WP_040270593.1

11. Hypoxanthine phosphoribosyltransferase (Hypoxanthine) (HXPRT), EC 2.4.2.8
   Hypoxanthine + 5-Phospho-alpha-D-ribose 1-diphosphate => IMP + Diphosphate  (cytosol)
   Genes: WP_084723321.1

12. Purine-nucleoside phosphorylase (Inosine) (PUNP5), EC 2.4.2.15
   Inosine + Phosphate <=> Hypoxanthine + Alpha-D-Ribose 1-phosphate  (cytosol)
   Genes: WP_040270596.1

13. Purine-nucleoside phosphorylase (Guanosine) (PUNP3), EC 2.4.2.15
   Guanosine + Phosphate <=> Guanine + Alpha-D-Ribose 1-phosphate  (cytosol)
   Genes: WP_040270596.1

14. Guanine deaminase (GUAD), EC 3.5.4.3
   Guanine + H+ + H2O => Ammonium + Xanthine  (cytosol)
   Genes: WP_040270462.1 or WP_040271577.1

15. Xanthine dehydrogenase (XAND), EC 1.17.1.4
   H2O + NAD+ + Xanthine => H+ + NADH + Urate  (cytosol)
   Genes: WP_052809753.1 or WP_052810230.1

16. Guanine phosphoribosyltransferase (GUAPRT), EC 2.4.2.8
   Guanine + 5-Phospho-alpha-D-ribose 1-diphosphate => GMP + Diphosphate  (cytosol)
   Genes: WP_040275617.1 or WP_084723321.1

17. Guanylate kinase (GMP:ATP) (GK1), EC 2.7.4.8
   ATP + GMP <=> ADP + GDP  (cytosol)
   Genes: WP_052809756.1

18. Adenylate kinase (ADK1), EC 2.7.4.3
   AMP + ATP <=> 2 ADP  (cytosol)
   Genes: WP_084723275.1

19. Adentylate kinase (GTP) (ADK3), EC 2.7.4.4
   AMP + GTP <=> ADP + GDP  (cytosol)
   Genes: WP_084723275.1

20. Adenylate cyclase (ADNCYC), EC 4.6.1.1
   ATP => CAMP + Diphosphate  (cytosol)
   Genes: WP_040272730.1 or WP_040276185.1 or WP_052809635.1

21. 3',5'-cyclic-nucleotide phosphodiesterase (PDE1), EC 3.1.4.53
   CAMP + H2O => AMP + H+  (cytosol)
   Genes: WP_040273748.1

22. Adenosine kinase (ADNK1), EC 2.7.1.74
   Adenosine + ATP => ADP + AMP + H+  (cytosol)
   Genes: WP_040276587.1 or WP_084723275.1

23. Ap4A synthetase (AP4AS), EC 2.7.7
   2 ATP + H+ => P1,P4-Bis(5'-adenosyl) tetraphosphate + Diphosphate  (cytosol)
   Genes: WP_040275345.1

24. Ap4A hydrolase (AP4AH), EC 3.6.1.41
   P1,P4-Bis(5'-adenosyl) tetraphosphate + H2O => 2 ADP + 2 H+  (cytosol)
   Genes: WP_052810266.1

25. ATP amine hydrolysis (spontaneous) (ATPHs), EC 3.5.4.18
   ATP + H+ + H2O => ITP + Ammonium  (cytosol)
   Genes: none (spontaneous)

26. Adentylate kinase (ITP) (ADK4)
   AMP + ITP <=> ADP + IDP  (cytosol)
   Genes: WP_084723275.1

27. Nucleoside-triphosphatase (ITP) (NTP10), EC 3.6.1.5
   H2O + ITP => H+ + IDP + Phosphate  (cytosol)
   Genes: WP_040271012.1

28. Nucleoside triphosphate pyrophosphorylase (itp) (NTPP9), EC 3.6.1.8
   H2O + ITP => H+ + IMP + Diphosphate  (cytosol)
   Genes: WP_040275797.1 or WP_084723248.1

29. Cytosine deaminase (CSND), EC 3.5.4.1
   Cytosine + H+ + H2O => Ammonium + Uracil  (cytosol)
   Genes: WP_040269664.1 or WP_040273199.1

30. Pyrimidine oxygenase (PYROX)
   H+ + NADH + O2 + Uracil => NAD+ + Ureidoacrylate peracid  (cytosol)
   Genes: WP_040275305.1 and WP_084723114.1

31. Peroxyureidoacrylate hydrolase (URACPAH), EC 3.5.1.110
   H2O + Ureidoacrylate peracid => Carbamate + H+ + Peroxyaminoacrylate  (cytosol)

32. Carbamate deaminase (CBMD), EC 4.2.1.104
   Carbamate + 2 H+ => CO2 + Ammonium  (cytosol)
   Genes: none (spontaneous)

33. Peroxyaminoacrylate reductase (POAACR)
   NADH + Peroxyaminoacrylate => 3-Aminoacrylate + H2O + NAD+  (cytosol)
   Genes: WP_040276847.1

34. 3-aminoacrylate hydrolase (3AMACHYD), EC 3.5.1.-
   3-Aminoacrylate + H+ + H2O => Malonate semialdehyde + Ammonium  (cytosol)
   Genes: WP_040269649.1 or WP_052809924.1

35. Uracil phosphoribosyltransferase (UPPRT), EC 2.4.2.9
   5-Phospho-alpha-D-ribose 1-diphosphate + Uracil => Diphosphate + UMP  (cytosol)
   Genes: WP_040273197.1 or WP_052809757.1

36. 5'-nucleotidase (UMP) (NTD2), EC 3.1.3.5
   H2O + UMP => Phosphate + Uridine  (cytosol)
   Genes: WP_084723441.1

37. Uridine kinase  ATPUridine (URIK1), EC 2.7.1.48
   ATP + Uridine => ADP + H+ + UMP  (cytosol)
   Genes: WP_084723243.1

38. UMP kinase (UMPK), EC 2.7.4.4
   ATP + UMP <=> ADP + UDP  (cytosol)
   Genes: WP_040275348.1 or WP_084723270.1 or WP_084723361.1

39. Uridine kinase (GTP:Uridine) (URIK2), EC 2.7.1.48
   GTP + Uridine => GDP + H+ + UMP  (cytosol)
   Genes: WP_084723243.1

40. Cytidine deaminase (CYTD), EC 3.5.4.5
   Cytidine + H+ + H2O => Ammonium + Uridine  (cytosol)
   Genes: WP_040270591.1

41. ATP:cytidine 5'-phosphotransferase (CYTDK1), EC 2.7.1.48
   ATP + Cytidine => ADP + CMP + H+  (cytosol)
   Genes: WP_084723243.1

42. Cytidine kinase (GTP) (CYTDK2), EC 2.7.1.48
   Cytidine + GTP => CMP + GDP + H+  (cytosol)
   Genes: WP_084723243.1

43. Cytidylate kinase (CMP) (CYTK1), EC 2.7.4.25
   ATP + CMP <=> ADP + CDP  (cytosol)
   Genes: WP_040275348.1 or WP_084723361.1

44. Nucleoside-diphosphate kinase (ATP:CDP) (NDPK3), EC 2.7.4.6
   ATP + CDP <=> ADP + CTP  (cytosol)
   Genes: WP_040274105.1

45. Nucleoside-triphosphatase (CTP) (NTP5), EC 3.6.1.5
   CTP + H2O => CDP + H+ + Phosphate  (cytosol)
   Genes: WP_040271012.1

46. Ribonucleoside-diphosphate reductase (CDP) (RNDR3), EC 1.17.4.1
   CDP + Reduced thioredoxin => DCDP + H2O + Oxidized thioredoxin  (cytosol)
   Genes: WP_040274165.1 or WP_040276052.1 or WP_052809963.1

47. Cytidylate kinase (dCMP) (CYTK2), EC 2.7.4.25
   ATP + DCMP <=> ADP + DCDP  (cytosol)
   Genes: WP_084723361.1

48. Nucleoside-diphosphate kinase (ATP:dCDP) (NDPK7), EC 2.7.4.6
   ATP + DCDP <=> ADP + DCTP  (cytosol)
   Genes: WP_040274105.1

49. DCTP deaminase (DCTPD), EC 3.5.4.13
   DCTP + H+ + H2O => DUTP + Ammonium  (cytosol)
   Genes: WP_052809448.1

50. DUTP diphosphatase (DUTPDP), EC 3.6.1.23
   DUTP + H2O => DUMP + H+ + Diphosphate  (cytosol)
   Genes: WP_040270208.1 or WP_052809949.1 or WP_084723248.1

51. 5'-nucleotidase (dUMP) (NTD1), EC 3.1.3.89
   DUMP + H2O => Deoxyuridine + Phosphate  (cytosol)
   Genes: WP_084723441.1

52. Deoxyuridine kinase (ATP:Deoxyuridine) (DURIK1), EC 2.7.1.21
   ATP + Deoxyuridine => ADP + DUMP + H+  (cytosol)

53. Thymidylate synthase (TMDS), EC 2.1.1.45
   DUMP + 5,10-Methylenetetrahydrofolate => 7,8-Dihydrofolate + DTMP  (cytosol)
   Genes: WP_040272873.1 or WP_040274381.1

54. DTMP kinase (DTMPK), EC 2.7.4.9
   ATP + DTMP <=> ADP + DTDP  (cytosol)
   Genes: WP_040275378.1

55. Nucleoside-diphosphate kinase (ATP:dTDP) (NDPK4), EC 2.7.4.6
   ATP + DTDP <=> ADP + DTTP  (cytosol)
   Genes: WP_040274105.1

56. Nucleoside triphosphate pyrophosphorylase (dttp) (NTPP7), EC 3.6.1.19
   DTTP + H2O => DTMP + H+ + Diphosphate  (cytosol)
   Genes: WP_052809949.1 or WP_084723248.1

57. 5'-nucleotidase (dTMP) (NTD5), EC 3.1.3.89
   DTMP + H2O => Phosphate + Thymidine  (cytosol)
   Genes: WP_084723441.1

58. Thymidine kinase (ATP:thymidine) (TMDK1), EC 2.7.1.21
   ATP + Thymidine => ADP + DTMP + H+  (cytosol)

59. Uridylate kinase (dUMP) (URIDK2r), EC 2.7.4.9
   ATP + DUMP <=> ADP + DUDP  (cytosol)
   Genes: WP_040275378.1

60. Nucleoside-diphosphate kinase (ATP:dUDP) (NDPK6), EC 2.7.4.6
   ATP + DUDP <=> ADP + DUTP  (cytosol)
   Genes: WP_040274105.1

61. Nucleoside triphosphate pyrophosphorylase (dctp) (NTPP3), EC 3.6.1.65
   DCTP + H2O => DCMP + H+ + Diphosphate  (cytosol)
   Genes: WP_040269702.1 or WP_040272386.1 or WP_052809949.1 or WP_084723248.1

62. Nucleoside triphosphate pyrophosphorylase (ctp) (NTPP4), EC 3.6.1.8
   CTP + H2O => CMP + H+ + Diphosphate  (cytosol)
   Genes: WP_040269702.1 or WP_040272386.1 or WP_084723248.1

63. Deoxyadenosine deaminase (DADA), EC 3.5.4.4
   Deoxyadenosine + H+ + H2O => Deoxyinosine + Ammonium  (cytosol)
   Genes: WP_040274961.1 or WP_040276063.1

64. Diguanylate cyclase (DGUNC)
   2 GTP => 2 Diphosphate + Cyclic diguanosine monophosphate  (cytosol)
   Genes: WP_040270826.1 or WP_040274337.1 or WP_040274402.1 or WP_052809402.1 or WP_084723380.1 or WP_084723385.1 or WP_084723403.1

65. GTP diphosphohydrolase (GTPH1), EC 3.6.1.5
   GTP + 2 H2O => GMP + 2 H+ + 2 Phosphate  (cytosol)
   Genes: WP_040275618.1

66. GTP amine hydrolysis (spontaneous) (GTPHs)
   GTP + H+ + H2O => Ammonium + XTP  (cytosol)
   Genes: none (spontaneous)

67. Nucleoside triphosphate pyrophosphorylase (xtp) (NTPP11), EC 3.6.1.66
   H2O + XTP => H+ + Diphosphate + Xanthosine 5'-phosphate  (cytosol)
   Genes: WP_040275797.1

68. Guanylate cyclase (GUACYC), EC 4.6.1.2
   GTP => 3',5'-Cyclic GMP + Diphosphate  (cytosol)
   Genes: WP_040272730.1

69. 3',5'-cyclic-nucleotide phosphodiesterase (PDE4), EC 3.1.4.35
   3',5'-Cyclic GMP + H2O => GMP + H+  (cytosol)
   Genes: WP_040273748.1

70. Linear diguanylate phosphodiesterase (LDGUNPD)
   H2O + 5-Phosphoguanylyl(3->5)guanosine => 2 GMP + H+  (cytosol)

71. Nucleoside-diphosphate kinase (ATP:GDP) (NDPK1), EC 2.7.4.6
   ATP + GDP <=> ADP + GTP  (cytosol)
   Genes: WP_040274105.1

72. Nucleoside-diphosphate kinase (ATP:UDP) (NDPK2), EC 2.7.4.6
   ATP + UDP <=> ADP + UTP  (cytosol)
   Genes: WP_040274105.1

73. Nucleoside triphosphate pyrophosphorylase (utp) (NTPP8), EC 3.6.1.8
   H2O + UTP => H+ + Diphosphate + UMP  (cytosol)
   Genes: WP_084723248.1

74. Nicotinate-nucleotide adenylyltransferase (NNATr), EC 2.7.7.18
   ATP + H+ + Nicotinate D-ribonucleotide <=> Deamino-NAD+ + Diphosphate  (cytosol)
   Genes: WP_084723199.1

75. Nucleoside-triphosphatase (GTP) (NTP3), EC 3.6.5.6
   GTP + H2O => GDP + H+ + Phosphate  (cytosol)
   Genes: WP_040271012.1

76. Nucleoside triphosphate pyrophosphorylase (gtp) (NTPP2), EC 3.6.1.8
   GTP + H2O => GMP + H+ + Diphosphate  (cytosol)
   Genes: WP_040272386.1 or WP_084723248.1

77. Nucleoside triphosphate pyrophosphorylase (atp) (NTPP6), EC 3.6.1.8
   ATP + H2O => AMP + H+ + Diphosphate  (cytosol)
   Genes: WP_084723248.1

78. Nucleoside triphosphate tripolyhydrolase (NTPTP2)
   GTP + H2O => Guanosine + Inorganic triphosphate  (cytosol)
   Genes: WP_040273479.1

79. Ribonucleoside-diphosphate reductase (ADP) (RNDR1), EC 1.17.4.1
   ADP + Reduced thioredoxin => DADP + H2O + Oxidized thioredoxin  (cytosol)
   Genes: WP_040274165.1 or WP_040276052.1 or WP_052809963.1

80. Deoxyadenylate kinase (DADK), EC 2.7.4.3
   ATP + DAMP <=> ADP + DADP  (cytosol)
   Genes: WP_052809736.1 or WP_084723275.1

81. Nucleoside-diphosphate kinase (ATP:dADP) (NDPK8), EC 2.7.4.6
   ATP + DADP <=> ADP + DATP  (cytosol)
   Genes: WP_040274105.1

82. Nucleoside triphosphate pyrophosphorylase (datp) (NTPP5), EC 3.6.1.19
   DATP + H2O => DAMP + H+ + Diphosphate  (cytosol)
   Genes: WP_084723248.1

83. Ribonucleoside-diphosphate reductase (GDP) (RNDR2), EC 1.17.4.1
   GDP + Reduced thioredoxin => DGDP + H2O + Oxidized thioredoxin  (cytosol)
   Genes: WP_040274165.1 or WP_040276052.1 or WP_052809963.1

84. Deoxyguanylate kinase (dGMP:ATP) (DGK1), EC 2.7.4.8
   ATP + DGMP <=> ADP + DGDP  (cytosol)
   Genes: WP_052809756.1

85. Nucleoside-diphosphate kinase (ATP:dGDP) (NDPK5), EC 2.7.4.6
   ATP + DGDP <=> ADP + DGTP  (cytosol)
   Genes: WP_040274105.1

86. Nucleoside triphosphate pyrophosphorylase (dgtp) (NTPP1), EC 3.6.1.19
   DGTP + H2O => DGMP + H+ + Diphosphate  (cytosol)
   Genes: WP_040272386.1 or WP_084723248.1

87. Nucleoside triphosphate tripolyhydrolase (NTPTP1), EC 3.1.5.1
   DGTP + H2O => Deoxyguanosine + Inorganic triphosphate  (cytosol)
   Genes: WP_040273479.1

88. Ribonucleoside-diphosphate reductase (UDP) (RNDR4), EC 1.17.4.1
   Reduced thioredoxin + UDP => DUDP + H2O + Oxidized thioredoxin  (cytosol)
   Genes: WP_040274165.1 or WP_040276052.1 or WP_052809963.1

89. Xanthosine hydrolase (XTSNH), EC 3.2.2.1
   H2O + Xanthosine => D-Ribose + Xanthine  (cytosol)
   Genes: WP_052810176.1